Fatty acid metabolism in Sander lucioperca

Class: Lipid metabolism. Proteins placed by automatic annotation (unreviewed entries).

Member: palmitoyl-CoA hydrolase (EC 3.1.2.2). Genes: acot11b (A0A8C9XNN9), LOC116043957 (A0A8C9XQW2)
  hexadecanoyl-CoA + H2O = hexadecanoate + CoA + H(+) [RHEA:16645]
  tetradecanoyl-CoA + H2O = tetradecanoate + CoA + H(+) [RHEA:40119]
  dodecanoyl-CoA + H2O = dodecanoate + CoA + H(+) [RHEA:30135]
  butanoyl-CoA + H2O = butanoate + CoA + H(+) [RHEA:40111]
Member. Genes: acot11b (A0A8C9XPL5), LOC116043957 (A0A8C9XQ37)
  butanoyl-CoA + H2O = butanoate + CoA + H(+) [RHEA:40111]
Other members. Genes: si:ch211-212o1.2 (A0A8C9Y433), peds1 (A0A8C9ZF81)
